GMP biosynthesis in Clostridium celatum DSM 1785

Class: Purine metabolism. Proteins placed by automatic annotation (unreviewed entries).

Sub-pathway: GMP from XMP (L-Gln route)
Step 1 of 1: GMP synthase (glutamine-hydrolyzing) (EC 6.3.5.2). Genes: guaA (HMPREF0216_03257, L1Q300)
  XMP + L-glutamine + ATP + H2O = GMP + L-glutamate + AMP + diphosphate + 2 H(+) [RHEA:11680]
